AGORA2 Subdoligranulum sp 4 3 54A2FAA: Vitamin B12 metabolism
Organism: Subdoligranulum sp 4 3 54A2FAA
22 reactions and 11 genes.

reaction | equation | compartment | EC | gene rule | PMID
Cobinamide adenyltransferase | ATP + Cobinamide + H+ <=> Adenosyl cobinamide + triphosphate(5-) | cytosol | 2.5.1.17 | HMPREF1032_RS02130 | -
Adenosyl cobinamide kinase | Adenosyl cobinamide + ATP => Adenosyl cobinamide phosphate + ADP + H+ | cytosol | 2.7.1.156 | HMPREF1032_RS04185 | -
Adenosyl cobinamide phosphate guanyltransferase | Adenosyl cobinamide phosphate + GTP + H+ => Adenosine-GDP-cobinamide + Diphosphate | cytosol | 2.7.1.156 | HMPREF1032_RS04185 | -
Adenosylcobalamin 5-phosphate synthase | Adenosine-GDP-cobinamide + N1-(alpha-D-ribosyl)-5,6-dimethylbenzimidazole => Adenosylcobalamin + GMP + H+ | cytosol | 3.1.3.73 | HMPREF1032_RS04190 | -
Adenosyl cobinamide kinase (GTP) | Adenosyl cobinamide + GTP => Adenosyl cobinamide phosphate + GDP + H+ | cytosol | 2.7.1.156 | HMPREF1032_RS04185 | -
precorrin-8X methylmutase | cobalt-precorrin 8 <=> Cobyrinate | cytosol | 5.4.1.2 | HMPREF1032_RS04225 | -
Oxygen Independent coproporphyrinogen-III oxidase | 2 S-Adenosyl-L-methionine + Coproporphyrinogen III => 2 CO2 + 2 5-Deoxyadenosine + 2 L-methionine + Protoporphyrinogen IX | cytosol | 1.3.99.22 | - | -
cob(I)yrinic acid a,c-diamide adenosyltransferase | ATP + Cob(I)yrinate a,c diamide + H+ => Adenosyl cobyrinate diamide + triphosphate(5-) | cytosol | 2.5.1.17 | HMPREF1032_RS02130 | -
adenosylcobyric acid synthase (glutamine-hydrolysing) | Adenosyl cobyrinate diamide + 4 ATP + 4 L-glutamine + 4 H2O => adenosyl-cobyric acid + 4 ADP + 4 L-glutamate + 4 H+ + 4 phosphate | cytosol | 6.3.5.10 | HMPREF1032_RS04220 | -
adenosylcobinamide-phosphate synthase | adenosyl-cobyric acid + 1-Aminopropan-2-ol + ATP => Adenosyl cobinamide + ADP + H+ + phosphate | cytosol | 6.3.1.10 | HMPREF1032_RS04205 | -
adenosylcobinamide-phosphate synthase | adenosyl-cobyric acid + D-1-Aminopropan-2-ol O-phosphate + ATP => Adenosyl cobinamide phosphate + ADP + H+ + phosphate | cytosol | 6.3.1.10 | HMPREF1032_RS04205 | -
precorrin-3B C17-methyltransferase | S-Adenosyl-L-methionine + Precorrin 3B => S-Adenosyl-L-homocysteine + 3 H+ + Precorrin 4 | cytosol | 2.1.1.131 | HMPREF1032_RS04160 | -
precorrin-4 C11-methyltransferase | S-Adenosyl-L-methionine + Precorrin 4 => S-Adenosyl-L-homocysteine + H+ + Precorrin 5 | cytosol | 2.1.1.133 | HMPREF1032_RS04150 | -
precorrin-2 C20-methyltransferase | S-Adenosyl-L-methionine + dihydrosirohydrochlorin => S-Adenosyl-L-homocysteine + H+ + Precorrin 3 A | cytosol | 2.1.1.130 | HMPREF1032_RS04145 | -
precorrin-8X methylmutase | H+ + Precorrin 8 => Hydrogenobyrinate | cytosol | 5.4.1.2 | HMPREF1032_RS04225 | -
alpha-ribazole 5-phosphate phosphatase | N1-(5-Phospho-alpha-D-ribosyl)-5,6-dimethylbenzimidazole + H2O => phosphate + N1-(alpha-D-ribosyl)-5,6-dimethylbenzimidazole | cytosol | 3.1.3.- | - | -
sirohydrochlorin cobaltochelatase, irreversible | Co2+ + sirohydrochlorin => cobalt-precorrin 2 + H+ | cytosol | 4.99.1.3 | HMPREF1032_RS04135 | -
precorrin-2 C20-methyltransferase | S-Adenosyl-L-methionine + cobalt-precorrin 2 => S-Adenosyl-L-homocysteine + cobalt-precorrin 3 + H+ | cytosol | 2.1.1.130 | HMPREF1032_RS04145 | -
precorrin-3B C17-methyltransferase | S-Adenosyl-L-methionine + cobalt-precorrin 3 => S-Adenosyl-L-homocysteine + cobalt-precorrin 4 | cytosol | 2.1.1.131 | HMPREF1032_RS04160 | -
precorrin-4 C11-methyltransferase | S-Adenosyl-L-methionine + cobalt-precorrin 4 => S-Adenosyl-L-homocysteine + cobalt-precorrin 5 + H+ | cytosol | 2.1.1.133 | HMPREF1032_RS04150 | -
sirohydrochlorin ferrochelatase | Fe2+ + sirohydrochlorin => 3 H+ + Siroheme | cytosol | 2.1.1.107, 1.3.1.76, 4.99.1.4 | HMPREF1032_RS04135 | -
threonine-phosphate decarboxylase | H+ + L-Threonine O-3-phosphate => D-1-Aminopropan-2-ol O-phosphate + CO2 | cytosol | 4.1.1.81 | HMPREF1032_RS04210 | -

Genes: HMPREF1032_RS04185, HMPREF1032_RS04205, HMPREF1032_RS04220, HMPREF1032_RS04190, HMPREF1032_RS02130, HMPREF1032_RS04145, HMPREF1032_RS04160, HMPREF1032_RS04150, HMPREF1032_RS04225, HMPREF1032_RS04135, HMPREF1032_RS04210